L-homocysteine biosynthesis in Cuscuta campestris

Class: Amino-acid biosynthesis. Proteins placed by automatic annotation (unreviewed entries).

Sub-pathway: L-homocysteine from S-adenosyl-L-homocysteine
Step 1 of 1: adenosylhomocysteinase (EC 3.13.2.1). Genes: CCAM_LOCUS6401 (A0A484KJH1), CCAM_LOCUS42932 (A0A484NL58)
  S-adenosyl-L-homocysteine + H2O = L-homocysteine + adenosine [RHEA:21708]
